Organism: Zoysia japonica ssp. nagirizaki
Source: MapMan bin assignment (PLAZA 5.0)

Nucleocytoplasmic transport (58):
Zjn_sc00001.1.g00200.1.am.mkhc, Zjn_sc00001.1.g03900.1.am.mkhc, Zjn_sc00001.1.g06020.1.am.mkhc, Zjn_sc00002.1.g01490.1.sm.mkhc, Zjn_sc00002.1.g05060.1.sm.mkhc, Zjn_sc00002.1.g13060.1.sm.mkhc, Zjn_sc00003.1.g03690.1.sm.mkhc, Zjn_sc00003.1.g07790.1.am.mkhc, Zjn_sc00005.1.g08880.1.sm.mkhc, Zjn_sc00006.1.g06520.1.sm.mkhc, Zjn_sc00007.1.g03500.1.sm.mkhc, Zjn_sc00007.1.g05220.1.am.mkhc, Zjn_sc00008.1.g10150.1.sm.mkhc, Zjn_sc00009.1.g06020.1.am.mkhc, Zjn_sc00012.1.g00940.1.sm.mkhc, Zjn_sc00012.1.g03710.1.am.mkhc, Zjn_sc00012.1.g04080.1.cf.mkhc, Zjn_sc00013.1.g03740.1.sm.mkhc, Zjn_sc00013.1.g10480.1.am.mkhc, Zjn_sc00014.1.g01200.1.sm.mkhc, Zjn_sc00014.1.g03490.1.am.mkhc, Zjn_sc00014.1.g06820.1.sm.mkhc, Zjn_sc00015.1.g06540.1.am.mk, Zjn_sc00016.1.g00410.1.sm.mkhc, Zjn_sc00016.1.g04020.1.sm.mkhc,
Zjn_sc00020.1.g05250.1.sm.mkhc, Zjn_sc00022.1.g05240.1.sm.mkhc, Zjn_sc00023.1.g02640.1.am.mkhc, Zjn_sc00023.1.g07300.1.sm.mkhc, Zjn_sc00024.1.g01140.1.sm.mkhc, Zjn_sc00027.1.g01080.1.am.mkhc, Zjn_sc00036.1.g00740.1.sm.mkhc, Zjn_sc00036.1.g02030.1.sm.mkhc, Zjn_sc00037.1.g04630.1.am.mkhc, Zjn_sc00039.1.g01420.1.sm.mkhc, Zjn_sc00040.1.g02080.1.am.mk, Zjn_sc00040.1.g05920.1.am.mkhc, Zjn_sc00043.1.g01720.1.sm.mkhc, Zjn_sc00054.1.g01330.1.am.mkhc, Zjn_sc00068.1.g02500.1.sm.mkhc, Zjn_sc00076.1.g00580.1.sm.mkhc, Zjn_sc00076.1.g00600.1.cf.mkhc, Zjn_sc00076.1.g00610.1.sm.mkhc, Zjn_sc00077.1.g00240.1.sm.mkhc, Zjn_sc00078.1.g01510.1.am.mkhc, Zjn_sc00086.1.g01570.1.sm.mkhc, Zjn_sc00089.1.g00700.1.am.mk, Zjn_sc00094.1.g00670.1.sm.mkhc, Zjn_sc00098.1.g00810.1.am.mkhc, Zjn_sc00117.1.g00300.1.sm.mkhc,
Zjn_sc00128.1.g00820.1.sm.mkhc, Zjn_sc00184.1.g00130.1.sm.mkhc, Zjn_sc00219.1.g00070.1.am.mk, Zjn_sc00219.1.g00080.1.sm.mkhc, Zjn_sc00219.1.g00090.1.am.mkhc, Zjn_sc00665.1.g00010.1.sm.mkhc, Zjn_sc01558.1.g00010.1.am.mk, Zjn_sc03743.1.g00010.1.am.mk

MapMan bin: Protein translocation > nucleus
Identifier: 23.5
Parent bin: Protein translocation
Child terms with annotated genes: Protein translocation > nucleus > nucleocytoplasmic transport (58)
